Organism: Arachis hypogaea

Inferred computationally, by protein orthology, from the curated rice pathway; names of forms and residue numbers follow that pathway's proteins.

Steps, following the curated links (steps without a link are placed after those that make their inputs):

1. Phenylalanine ammonia-lyase
Equation: L-Phe => NH3 + trans-cinnamate
Location: cytosol
Catalysed by: Homologues of phenylalanine ammonia-lyase (LOC_OS04G43760.1), phenylalanine ammonia-lyase activity (EC 4.3.1.24)
Where:
  L-Phe = L-phenylalanine zwitterion
  trans-cinnamate = trans-cinnamic acid
  Homologues of phenylalanine ammonia-lyase (LOC_OS04G43760.1) = any of arahy.Tifrunner.gnm2.ann2.Ah02g407300, LOC112696529, LOC112765227, arahy.Tifrunner.gnm2.ann2.Ah12g475500, arahy.Tifrunner.gnm2.ann2.Ah02g205500, LOC112772494, LOC112706813, arahy.Tifrunner.gnm2.ann2.Ah07g003900, arahy.Tifrunner.gnm2.ann2.Ah16g229500, LOC112779615, LOC112712613
Follows, from another pathway: aromatic amino acid transferase
Leads to: step 2

2. Trans-cinnamate 4-monooxygenase
Equation: trans-cinnamate + O2 + NADPH + H+ => H2O + NADP+ + 4-coumarate
Location: cytosol
Catalysed by: Homologues of cytochrome P450 (LOC_OS05G25640.1), trans-cinnamate 4-monooxygenase activity (EC 1.14.14.91)
Where:
  4-coumarate = trans-4-coumaric acid
  Homologues of cytochrome P450 (LOC_OS05G25640.1) = any of LOC112764966, LOC112794230, LOC112719871

3. ferulate+coenzyme A+ATP->feruloyl-CoA+AMP+diphosphate
Equation: ATP + CoA-SH + ferulate => AMP + PPi + feruloyl-CoA
Location: cytosol
Catalysed by: Homologues of 4 coumarate-CoA ligase like 1 (LOC_OS08G14760.1), CoA-ligase activity
Where:
  CoA-SH = coenzyme A(4-)
  ferulate = trans-ferulic acid
  feruloyl-CoA = trans-feruloyl-CoA
  Homologues of 4 coumarate-CoA ligase like 1 (LOC_OS08G14760.1) = any of LOC112698284, LOC112723543, LOC112698272, arahy.Tifrunner.gnm2.ann2.Ah04g002700, LOC112740804, LOC112723541

4. caffeate+coenzyme A+ATP->caffeoyl-CoA+AMP+diphosphate
Equation: ATP + CoA-SH + caffeate => AMP + PPi + caffeoyl-CoA
Location: cytosol
Catalysed by: Homologues of 4 coumarate-CoA ligase like 1 (LOC_OS08G14760.1), CoA-ligase activity
Where:
  caffeate = cis-caffeic acid

Participating genes (20): LOC112696529, LOC112698272, LOC112698284, LOC112706813, LOC112712613, LOC112719871, LOC112723541, LOC112723543, LOC112740804, LOC112764966, LOC112765227, LOC112772494, LOC112779615, LOC112794230, arahy.Tifrunner.gnm2.ann2.Ah02g205500, arahy.Tifrunner.gnm2.ann2.Ah02g407300, arahy.Tifrunner.gnm2.ann2.Ah04g002700, arahy.Tifrunner.gnm2.ann2.Ah07g003900, arahy.Tifrunner.gnm2.ann2.Ah12g475500, arahy.Tifrunner.gnm2.ann2.Ah16g229500

These steps make up the pathway: Suberin biosynthesis
Plant Reactome R-AHY-1119418; GO: suberin biosynthetic process (GO:0010345)

Part of: Secondary metabolism